Organism: Oryza sativa Japonica Group
Source: MapMan bin assignment (MapMan store resource 541)

P-coumarate:CoA ligase (5):
LOC4328485, LOC4330407, LOC4341718, LOC4345054, LOC4345717

MapMan bin: Coenzyme metabolism > prenylquinone biosynthesis > 4-hydroxybenzoate biosynthesis
Identifier: 7.8.1
Parent bin: Coenzyme metabolism > prenylquinone biosynthesis
Child terms with annotated genes: Coenzyme metabolism > prenylquinone biosynthesis > 4-hydroxybenzoate biosynthesis > p-coumarate:CoA ligase (4CL) (5)
